Lipoprotein biosynthesis (diacylglyceryl transfer) in Pseudomonas moorei

Class: Protein modification. Proteins placed by automatic annotation (unreviewed entries).

Member: phosphatidylglycerol--prolipoprotein diacylglyceryl transferase (EC 2.5.1.145). Genes: lgt (SAMN04490195_5233, A0A1H1IDW2)
  L-cysteinyl-[prolipoprotein] + a 1,2-diacyl-sn-glycero-3-phospho-(1'-sn-glycerol) = an S-1,2-diacyl-sn-glyceryl-L-cysteinyl-[prolipoprotein] + sn-glycerol 1-phosphate + H(+) [RHEA:56712]
